One subsystem of 16bestgem Ascophyllum nodosum MALE, a genome-scale metabolic model of Ascophyllum nodosum: 3 reactions and 4 genes.

1. p-aminobenzoate:hexaprenyldiphosphate heaxaprenyltransferase
   all-trans-hexaprenyl diphosphate + 4-aminobenzoate -> 3-all trans-hexaprenyl-4-aminobenzoate + diphosphate  (cytosol)
   Genes: (A_nodosum_M_contig511_28_1) or (A_nodosum_M_contig1639_10_2)

2. 3-demethylubiquinol-6 3-O-methyltransferase
   S-adenosyl-L-methionine + 3-demethylubiquinol-6 -> H+ + ubiquinol-6 + S-adenosyl-L-homocysteine  (cytosol)
   Genes: A_nodosum_M_contig234_18_1

3. RXN3O-54
   2-all trans-hexaprenyl-6-methoxyhydroquinone + S-adenosyl-L-methionine -> H+ + 2-all-trans-hexaprenyl-6-methoxy-3-methyl-1,4-benzoquinol + S-adenosyl-L-homocysteine  (cytosol)
   Genes: A_nodosum_M_contig396_6_1

Genes: A_nodosum_M_contig511_28_1, A_nodosum_M_contig1639_10_2, A_nodosum_M_contig234_18_1, A_nodosum_M_contig396_6_1

Subsystem: ubiquinol-6 biosynthesis from 4-aminobenzoate (yeast)